Glycolate biosynthesis in Sphingomonas pseudosanguinis

Class: Organic acid metabolism. Proteins placed by automatic annotation (unreviewed entries).

Sub-pathway: glycolate from 2-phosphoglycolate
Step 1 of 1: phosphoglycolate phosphatase (EC 3.1.3.18). Genes: GGR48_001164 (A0A7W6A7V9)
  2-phosphoglycolate + H2O = glycolate + phosphate [RHEA:14369]
